AGORA2 Bacteroides stercoris ERR1204039: Purine synthesis
Organism: Bacteroides stercoris ERR1204039
12 reactions and 11 genes.

reaction | equation | compartment | EC | gene rule | PMID
ADSL1r: adenylsuccinate lyase | N6-(1,2-Dicarboxyethyl)-AMP ⇌ AMP + Fumarate | cytosol | 4.3.2.2 | ERR1204039.contigs.RAST.CDS.2588 | -
ADSL2r: adenylosuccinate lyase | (S)-2-[5-Amino-1-(5-phospho-D-ribosyl)imidazole-4-carboxamido]succinate ⇌ 5-Amino-1-(5-Phospho-D-ribosyl)imidazole-4-carboxamide + Fumarate | cytosol | 4.3.2.2 | ERR1204039.contigs.RAST.CDS.2588 | -
AICART: Phosphoribosylaminoimidazolecarboxamide Formyltransferase | 10-Formyltetrahydrofolate + 5-Amino-1-(5-Phospho-D-ribosyl)imidazole-4-carboxamide ⇌ 5-Formamido-1-(5-phospho-D-ribosyl)imidazole-4-carboxamide + 5,6,7,8-Tetrahydrofolate | cytosol | 2.1.2.3 | ERR1204039.contigs.RAST.CDS.670 and ERR1204039.contigs.RAST.CDS.670 | -
IMPC: IMP Cyclohydrolase | H2O + IMP ⇌ 5-Formamido-1-(5-phospho-D-ribosyl)imidazole-4-carboxamide | cytosol | 2.1.2.3, 3.5.4.10 | ERR1204039.contigs.RAST.CDS.670 and ERR1204039.contigs.RAST.CDS.670 | -
GLUPRT: Glutamine Phosphoribosyldiphosphate Amidotransferase | L-glutamine + H2O + 5-Phospho-alpha-D-ribose 1-diphosphate → L-glutamate + Diphosphate + 5-Phospho-beta-D-ribosylamine | cytosol | 2.4.2.14 | ERR1204039.contigs.RAST.CDS.785 or ERR1204039.contigs.RAST.CDS.1313 | -
PRAGS: phosphoribosylglycinamide synthetase | ATP + Glycine + 5-Phospho-beta-D-ribosylamine → ADP + N1-(5-Phospho-D-ribosyl)glycinamide + H+ + phosphate | cytosol | 6.3.4.13 | ERR1204039.contigs.RAST.CDS.1862 | -
GARFTi: phosphoribosylglycinamide formyltransferase, irreversible | 10-Formyltetrahydrofolate + N1-(5-Phospho-D-ribosyl)glycinamide → N2-Formyl-N1-(5-phospho-D-ribosyl)glycinamide + H+ + 5,6,7,8-Tetrahydrofolate | cytosol | 2.1.2.2 | ERR1204039.contigs.RAST.CDS.3340 | -
PRFGS: Phosphoribosylformylglycinamidine Synthase | ATP + N2-Formyl-N1-(5-phospho-D-ribosyl)glycinamide + L-glutamine + H2O → ADP + 2-(Formamido)-N1-(5-phospho-D-ribosyl)acetamidine + L-glutamate + H+ + phosphate | cytosol | 6.3.5.3 | ERR1204039.contigs.RAST.CDS.2981 and unknown gene and ERR1204039.contigs.RAST.CDS.2981 | -
PRAIS: phosphoribosylaminoimidazole synthase | ATP + 2-(Formamido)-N1-(5-phospho-D-ribosyl)acetamidine → ADP + 5-amino-1-(5-phospho-D-ribosyl)imidazole + 2 H+ + phosphate | cytosol | 6.3.3.1 | ERR1204039.contigs.RAST.CDS.2735 | -
AIRC4: Phosphoribosylaminoimidazole carboxylase | 5-amino-1-(5-phospho-D-ribosyl)imidazole + ATP + Bicarbonate → 5-amino-1-(5-phospho-D-ribosyl)imidazole-4-carboxylate + ADP + H+ + phosphate | cytosol | 4.1.1.21 | unknown gene and ERR1204039.contigs.RAST.CDS.1640 | -
PRASCSi: phosphoribosylaminoimidazolesuccinocarboxamide synthase | 5-amino-1-(5-phospho-D-ribosyl)imidazole-4-carboxylate + L-aspartate + ATP → (S)-2-[5-Amino-1-(5-phospho-D-ribosyl)imidazole-4-carboxamido]succinate + ADP + H+ + phosphate | cytosol | 6.3.2.6 | ERR1204039.contigs.RAST.CDS.2741 | -
GART: GAR transformylase-T | ATP + Formate + N1-(5-Phospho-D-ribosyl)glycinamide → ADP + N2-Formyl-N1-(5-phospho-D-ribosyl)glycinamide + H+ + phosphate | cytosol | 2.1.2.- | ERR1204039.contigs.RAST.CDS.824 | -

Genes: ERR1204039.contigs.RAST.CDS.2588, ERR1204039.contigs.RAST.CDS.670, ERR1204039.contigs.RAST.CDS.1640, ERR1204039.contigs.RAST.CDS.3340, ERR1204039.contigs.RAST.CDS.824, ERR1204039.contigs.RAST.CDS.785, ERR1204039.contigs.RAST.CDS.1313, ERR1204039.contigs.RAST.CDS.1862, ERR1204039.contigs.RAST.CDS.2735, ERR1204039.contigs.RAST.CDS.2741, ERR1204039.contigs.RAST.CDS.2981